N-acetylneuraminate degradation in Georgenia yuyongxinii

Class: Amino-sugar metabolism. Proteins placed by automatic annotation (unreviewed entries).

Sub-pathway: D-fructose 6-phosphate from N-acetylneuraminate
Step 3 of 5: N-acylglucosamine-6-phosphate 2-epimerase (EC 5.1.3.9). Genes: nanE (FJ693_19455, A0A552WJQ5)
  an N-acyl-D-glucosamine 6-phosphate = an N-acyl-D-mannosamine 6-phosphate [RHEA:23932]
Step 5 of 5: glucosamine-6-phosphate deaminase (EC 3.5.99.6). Genes: nagB (FJ693_19445, A0A552WJR2)
  alpha-D-glucosamine 6-phosphate + H2O = beta-D-fructose 6-phosphate + NH4(+) [RHEA:12172]
